Thiamine metabolism - Gossypium raimondii
KEGG pathway gra00730
Organism: Gossypium raimondii (Eukaryotes > Plants > Eudicots > Mallow family)
The steps and any description are KEGG's general ones. This genome's genes are matched to them by orthology.
Class: Metabolism > Metabolism of cofactors and vitamins

[Thiamine biosynthesis, plants, AIR (+ NAD+) => TMP/thiamine/TPP (module M00897, complete in this genome)]
1. Glycine + NAD+ => ADP-5-ethyl-4-methylthiazole-2-carboxylate. NAD+ + Glycine + [Protein]-L-cysteine <=> ADP-5-ethyl-4-methylthiazole-2-carboxylate + Nicotinamide + [Protein]-dehydroalanine + 3 H2O (R10685, EC 2.4.2.60). Catalysed by cysteine-dependent adenosine diphosphate thiazole synthase: 105780320, 105773933, 105769824.
2. ADP-5-ethyl-4-methylthiazole-2-carboxylate => 2-(2-Carboxy-4-methylthiazol-5-yl)ethyl phosphate. Reaction R10711. No gene is listed for this step.
3. New starting compound: Aminoimidazole ribotide => 4-Amino-2-methyl-5-(phosphooxymethyl)pyrimidine. Aminoimidazole ribotide + S-Adenosyl-L-methionine <=> 4-Amino-2-methyl-5-(phosphooxymethyl)pyrimidine + 5'-Deoxyadenosine + L-Methionine + Formate + CO (R03472, EC 4.1.99.17). Catalysed by phosphomethylpyrimidine synthase: 105788725.
4. 4-Amino-2-methyl-5-(phosphooxymethyl)pyrimidine => 4-Amino-5-hydroxymethyl-2-methylpyrimidine diphosphate. ATP + 4-Amino-2-methyl-5-(phosphooxymethyl)pyrimidine <=> ADP + 4-Amino-5-hydroxymethyl-2-methylpyrimidine diphosphate (R04509, EC 2.7.4.7). Catalysed by hydroxymethylpyrimidine kinase / phosphomethylpyrimidine kinase / thiamine-phosphate diphosphorylase: 105782604.
5. 4-Amino-5-hydroxymethyl-2-methylpyrimidine diphosphate + 2-(2-Carboxy-4-methylthiazol-5-yl)ethyl phosphate => Thiamin monophosphate. 4-Amino-5-hydroxymethyl-2-methylpyrimidine diphosphate + 2-(2-Carboxy-4-methylthiazol-5-yl)ethyl phosphate <=> Thiamin monophosphate + Diphosphate + CO2 (R10712, EC 2.5.1.3). Catalysed by hydroxymethylpyrimidine kinase / phosphomethylpyrimidine kinase / thiamine-phosphate diphosphorylase: 105782604.
6. Thiamin monophosphate => Thiamine. Thiamin monophosphate + H2O <=> Thiamine + Orthophosphate (R02135, EC 3.1.3.100). Catalysed by ribosome biogenesis GTPase / thiamine phosphate phosphatase: 105787034, 105779336; thiamine phosphate phosphatase / amino-HMP aminohydrolase: 105804592, 105798475, 105792612.
7. Thiamine => Thiamin diphosphate. ATP + Thiamine <=> AMP + Thiamin diphosphate (R00619, EC 2.7.6.2). Catalysed by thiamine pyrophosphokinase: 105790444, 105764126.

[Thiamine salvage pathway, HMP/HET => TMP (module M00899, complete in this genome)]
1. 5-(2-Hydroxyethyl)-4-methylthiazole => 4-Methyl-5-(2-phosphooxyethyl)thiazole. ATP + 5-(2-Hydroxyethyl)-4-methylthiazole <=> ADP + 4-Methyl-5-(2-phosphooxyethyl)thiazole (R04448, EC 2.7.1.50). Catalysed by hydroxyethylthiazole kinase: 105777439.
2. New starting compound: 4-Amino-5-hydroxymethyl-2-methylpyrimidine => 4-Amino-2-methyl-5-(phosphooxymethyl)pyrimidine. ATP + 4-Amino-5-hydroxymethyl-2-methylpyrimidine <=> ADP + 4-Amino-2-methyl-5-(phosphooxymethyl)pyrimidine (R03471, EC 2.7.1.49). Catalysed by hydroxymethylpyrimidine kinase / phosphomethylpyrimidine kinase / thiamine-phosphate diphosphorylase: 105782604.
3. 4-Amino-2-methyl-5-(phosphooxymethyl)pyrimidine => 4-Amino-5-hydroxymethyl-2-methylpyrimidine diphosphate. Reaction R04509 (105782604), as in step 4 of module M00897.
4. 4-Amino-5-hydroxymethyl-2-methylpyrimidine diphosphate + 4-Methyl-5-(2-phosphooxyethyl)thiazole => Thiamin monophosphate. 4-Amino-5-hydroxymethyl-2-methylpyrimidine diphosphate + 4-Methyl-5-(2-phosphooxyethyl)thiazole <=> Diphosphate + Thiamin monophosphate (R03223, EC 2.5.1.3). Catalysed by hydroxymethylpyrimidine kinase / phosphomethylpyrimidine kinase / thiamine-phosphate diphosphorylase: 105782604.

[Further reactions]
  Thiamin diphosphate => Thiamin monophosphate. Thiamin diphosphate + H2O <=> Thiamin monophosphate + Orthophosphate (R00615, EC 3.6.1.15, 3.6.1.-). Catalysed by nucleoside-triphosphatase: 105800632; ribosome biogenesis GTPase / thiamine phosphate phosphatase: 105787034, 105779336.
  Thiamin diphosphate => Thiamin triphosphate. Thiamin diphosphate + ADP <=> Thiamin triphosphate + AMP (R11319, EC 2.7.4.3). Catalysed by adenylate kinase: 105769463, 105785856, 105786375, 105786400, 105764778, 105776366, 105777552, 105774117, 105770354, 105779760, 105800828.
  N-Formyl-4-amino-5-aminomethyl-2-methylpyrimidine => 4-Amino-5-aminomethyl-2-methylpyrimidine. N-Formyl-4-amino-5-aminomethyl-2-methylpyrimidine + H2O <=> 4-Amino-5-aminomethyl-2-methylpyrimidine + Formate (R11313, EC 3.5.1.-). Catalysed by formylaminopyrimidine deformylase / aminopyrimidine aminohydrolase: 105800706.
  4-Amino-5-aminomethyl-2-methylpyrimidine => 4-Amino-5-hydroxymethyl-2-methylpyrimidine. 4-Amino-5-aminomethyl-2-methylpyrimidine + H2O <=> 4-Amino-5-hydroxymethyl-2-methylpyrimidine + Ammonia (R09993, EC 3.5.99.-). Catalysed by formylaminopyrimidine deformylase / aminopyrimidine aminohydrolase: 105800706; thiamine phosphate phosphatase / amino-HMP aminohydrolase: 105804592, 105798475, 105792612.
  D-Glyceraldehyde 3-phosphate + Pyruvate => 1-Deoxy-D-xylulose 5-phosphate. Pyruvate + D-Glyceraldehyde 3-phosphate <=> 1-Deoxy-D-xylulose 5-phosphate + CO2 (R05636, EC 2.2.1.7). Catalysed by 1-deoxy-D-xylulose-5-phosphate synthase: 105790220, 105790221, 105791073, 105777169, 105763564, 128031855.
  [Enzyme]-cysteine + L-Cysteine => [Enzyme]-S-sulfanylcysteine. [Enzyme]-cysteine + L-Cysteine <=> [Enzyme]-S-sulfanylcysteine + L-Alanine (R07460, EC 2.8.1.7). Catalysed by cysteine desulfurase: 105770013, 105762039.

[Modules complete in this genome]
  Thiamine biosynthesis, plants, AIR (+ NAD+) => TMP/thiamine/TPP (M00897)
  Thiamine salvage pathway, HMP/HET => TMP (M00899)
